L-methionine biosynthesis via de novo pathway in Nocardiopsis composta

Class: Amino-acid biosynthesis. Proteins placed by automatic annotation (unreviewed entries).

Sub-pathway: L-homoserine from L-aspartate
Step 1 of 3: aspartate kinase (EC 2.7.2.4). Genes: HDA36_003638 (A0A7W8VF33)
  L-aspartate + ATP = 4-phospho-L-aspartate + ADP [RHEA:23776]
Step 2 of 3: aspartate-semialdehyde dehydrogenase (EC 1.2.1.11). Genes: asd (HDA36_003637, A0A7W8VEX6)
  L-aspartate 4-semialdehyde + phosphate + NADP(+) = 4-phospho-L-aspartate + NADPH + H(+) [RHEA:24284]
Step 3 of 3: homoserine dehydrogenase (EC 1.1.1.3). Genes: HDA36_002800 (A0A7W8VDP3)
  L-homoserine + NAD(+) = L-aspartate 4-semialdehyde + NADH + H(+) [RHEA:15757]
  L-homoserine + NADP(+) = L-aspartate 4-semialdehyde + NADPH + H(+) [RHEA:15761]

Sub-pathway: L-methionine from L-homocysteine (MetE route)
Step 1 of 1: 5-methyltetrahydropteroyltriglutamate--homocysteine S-methyltransferase (EC 2.1.1.14). Genes: metE (HDA36_002088, A0A7W8QKQ2)
  5-methyltetrahydropteroyltri-L-glutamate + L-homocysteine = tetrahydropteroyltri-L-glutamate + L-methionine [RHEA:21196]

Sub-pathway: L-methionine from L-homocysteine (MetH route)
Step 1 of 1: methionine synthase (EC 2.1.1.13). Genes: HDA36_001683 (A0A7W8QJW7)
  (6S)-5-methyl-5,6,7,8-tetrahydrofolate + L-homocysteine = (6S)-5,6,7,8-tetrahydrofolate + L-methionine [RHEA:11172]
